L-cysteine biosynthesis in Eremothecium gossypii ATCC 10895

Class: Amino-acid biosynthesis. Proteins placed by automatic annotation (unreviewed entries).

Sub-pathway: L-cysteine from L-homocysteine and L-serine
Step 1 of 2: cystathionine beta-synthase (EC 4.2.1.22). Genes: AGOS_AGR012C (Q750E3)
  L-homocysteine + L-serine = L,L-cystathionine + H2O [RHEA:10112]
